One subsystem of Rhodotorula_sp_JG_1b (RamanLab/Metabolic-Modelling-of-the-ISS-Microbiome), a genome-scale metabolic model of Rhodotorula sp.: 10 reactions and 7 genes.
The model file names no subsystems; reactions are grouped by the subsystem or pathway that their identifiers have in BiGG, VMH, KEGG or MetaCyc, so a group may be only a fragment of its pathway.

- ATP + N-Ribosylnicotinamide → ADP + H+ + Nicotinamide ribonucleotide in the cytosol. ribosylnicotinamide kinase (EC 2.7.1.22), encoded by RHOSPDRAFT_12810.
- ATP + H+ + Nicotinamide ribonucleotide → NAD + PPi in the cytosol. nicotinamide nucleotide adenylyltransferase (EC 2.7.7.1, 2.7.7.18), encoded by RHOSPDRAFT_7639.
- S-Adenosyl-L-methionine + Nicotinamide → 1-Methylnicotinamide + S-Adenosyl-homocysteine in the cytosol. Nicotinamide N methyltransferase (EC 2.1.1.1), encoded by RHOSPDRAFT_11075.
- ATP + NAD → ADP + H+ + NADP in the m0. NAD kinase mitochondrial (EC 2.7.1.23), encoded by RHOSPDRAFT_14657.
- ATP + NAD → ADP + H+ + NADP in the cytosol. NAD kinase (EC 2.7.1.23), encoded by RHOSPDRAFT_14657.
- H2O + NAD → AMP + 2 H+ + Nicotinamide ribonucleotide in the z6. NAD diphosphatase peroxisomal (EC 3.6.1.22, 3.6.1.9), encoded by RHOSPDRAFT_31698.
- 2 H+ + PRPP + Quinolinate → CO2 + Nicotinate ribonucleotide + PPi in the m0. nicotinate nucleotide diphosphorylase carboxylating mitochondrial (EC 2.4.2.19), encoded by RHOSPDRAFT_14554.
- 2 H+ + PRPP + Quinolinate → CO2 + Nicotinate ribonucleotide + PPi in the cytosol. nicotinate nucleotide diphosphorylase carboxylating (EC 2.4.2.19), encoded by RHOSPDRAFT_14554.
- H+ + Niacin + PRPP → Nicotinate ribonucleotide + PPi in the m0. NAPRTase mitochondrial (EC 2.4.2.11), encoded by RHOSPDRAFT_31322.
- H+ + Niacin + PRPP → Nicotinate ribonucleotide + PPi in the cytosol. NAPRTase (EC 2.4.2.11), encoded by RHOSPDRAFT_31322.

Subsystem: Nicotinate and nicotinamide metabolism